Organism: Metabacillus sediminilitoris. Proteins placed by automatic annotation (unreviewed entries).

Sub-pathway: S-adenosylmethioninamine from S-adenosyl-L-methionine
Step 1 of 1: adenosylmethionine decarboxylase (EC 4.1.1.50). Genes: speD (E6W99_12115, A0A4S4BX21), speH (E6W99_04530, A0A4S4C303)
  S-adenosyl-L-methionine + H(+) = S-adenosyl 3-(methylsulfanyl)propylamine + CO2 [RHEA:15981]

Pathway: S-adenosylmethioninamine biosynthesis (amine and polyamine biosynthesis) in Metabacillus sediminilitoris.
